A KEGG organism pathway
Organism: Paracoccus aerodenitrificans (Prokaryotes > Bacteria > Alphaproteobacteria > Paracoccus)
Genes are placed on KEGG's reference pathway by orthology. The organism may not use every step.

[Genes]
* PAE61_00695: NADH-quinone oxidoreductase subunit
* PAE61_12610: NADH-quinone oxidoreductase subunit
* PAE61_12605: NADH-quinone oxidoreductase subunit
* PAE61_12600: NADH-quinone oxidoreductase subunit

This pathway is Oxidative phosphorylation - Paracoccus aerodenitrificans.
KEGG pathway paez00190
Class: Metabolism > Energy metabolism

[Modules complete in this genome]
* Cytochrome c oxidase, cbb3-type (M00156)
* NADH:quinone oxidoreductase, prokaryotes (M00144)
* Succinate dehydrogenase, prokaryotes (M00149)
* Cytochrome c oxidase, prokaryotes (M00155)
* Cytochrome o ubiquinol oxidase (M00417)
* F-type ATPase, prokaryotes and chloroplasts (M00157)
